Organism: Zea mays
Source: MapMan bin assignment (PLAZA 5.0)

Component (2):
- LOC100279924 (uncharacterized LOC100279924)
- LOC100281614 (lysM receptor-like kinase)

MapMan bin: External stimuli response > pathogen > pattern-triggered immunity (PTI) network > fungal elicitor response > CERK1-LYK5 chitin receptor complex
Identifier: 26.9.1.2.1
Parent bin: External stimuli response > pathogen > pattern-triggered immunity (PTI) network > fungal elicitor response
Child terms with annotated genes: External stimuli response > pathogen > pattern-triggered immunity (PTI) network > fungal elicitor response > CERK1-LYK5 chitin receptor complex > component CERK1 (2)
